MapMan bin: Protein biosynthesis > organelle machinery > mitochondrial ribosome biogenesis > small ribosomal subunit proteome > component uS3m
Species: Glycine max
Database: MapMan bin assignment (MapMan store resource 533)
Identifier: 17.6.1.3.2
Parent bin: Protein biosynthesis > organelle machinery > mitochondrial ribosome biogenesis > small ribosomal subunit proteome

Genes assigned to this bin (1):
- afr34324.1
